MapMan bin: Protein homeostasis > ubiquitin-proteasome system > ubiquitin-fold protein conjugation > RUB/NEDD8 conjugation (neddylation)
Species: Beta vulgaris subsp. vulgaris
Database: MapMan bin assignment (MapMan store resource 534)
Identifier: 19.2.2.3
Parent bin: Protein homeostasis > ubiquitin-proteasome system > ubiquitin-fold protein conjugation
Child terms with annotated genes: Protein homeostasis > ubiquitin-proteasome system > ubiquitin-fold protein conjugation > RUB/NEDD8 conjugation (neddylation) > ubiquitin-fold protein (RUB) (1); Protein homeostasis > ubiquitin-proteasome system > ubiquitin-fold protein conjugation > RUB/NEDD8 conjugation (neddylation) > RUB activating E1 heterodimer (2); Protein homeostasis > ubiquitin-proteasome system > ubiquitin-fold protein conjugation > RUB/NEDD8 conjugation (neddylation) > RUB conjugation E2 protein (RCE1) (1); Protein homeostasis > ubiquitin-proteasome system > ubiquitin-fold protein conjugation > RUB/NEDD8 conjugation (neddylation) > RUB ligase E3 activities (3)

Protein homeostasis > ubiquitin-proteasome system > ubiquitin-fold protein conjugation > RUB/NEDD8 conjugation (neddylation) > ubiquitin-fold protein (RUB) (1):
bv7_177290_jsme

Protein homeostasis > ubiquitin-proteasome system > ubiquitin-fold protein conjugation > RUB/NEDD8 conjugation (neddylation) > RUB activating E1 heterodimer (2):
- bv8_188530_qhdn
- bv5_123990_zras

Protein homeostasis > ubiquitin-proteasome system > ubiquitin-fold protein conjugation > RUB/NEDD8 conjugation (neddylation) > RUB conjugation E2 protein (RCE1) (1):
bv9_217790_aczg

Protein homeostasis > ubiquitin-proteasome system > ubiquitin-fold protein conjugation > RUB/NEDD8 conjugation (neddylation) > RUB ligase E3 activities (3):
bv2_047800_tqqq, bv_001380_sstk, bv7_169890_tyry
